phaeogem Chordaria linearis: formaldehyde assimilation II (assimilatory RuMP Cycle)
Organism: Chordaria linearis
7 reactions and 28 genes.

reaction | equation | compartment | EC | gene rule | PMID
1TRANSKETO-RXN: Sedoheptulose-7-phosphate:D-glyceraldehyde-3-phosphate | D-sedoheptulose 7-phosphate + D-glyceraldehyde 3-phosphate <=> D-ribose 5-phosphate + D-xylulose 5-phosphate | cytosol | - | (C_linearis_contig78_15361_1) or (C_linearis_contig27_6711_1) or (C_linearis_contig115_1645_1) or (C_linearis_contig78_15369_1) or (C_linearis_contig110_1464_1) | -
RIB5PISOM-RXN: D-Ribose-5-phosphate ketol-isomerase | D-ribose 5-phosphate <=> D-ribulose 5-phosphate | cytosol | - | (C_linearis_contig21_5386_1) or (C_linearis_contig3_7508_1) or (C_linearis_contig37_9355_1) | -
RIBULP3EPIM-RXN: D-Ribulose-5-phosphate 3-epimerase | D-ribulose 5-phosphate <=> D-xylulose 5-phosphate | cytosol | - | (C_linearis_contig1_3_1) or (C_linearis_contig3_7683_1) or (C_linearis_contig28_7254_1) | -
2TRANSKETO-RXN: D-Fructose 6-phosphate:D-glyceraldehyde-3-phosphate glycolaldehyde transferase | D-erythrose 4-phosphate + D-xylulose 5-phosphate <=> β-D-fructofuranose 6-phosphate + D-glyceraldehyde 3-phosphate | cytosol | - | (C_linearis_contig27_6711_1) or (C_linearis_contig78_15369_1) or (C_linearis_contig78_15361_1) or (C_linearis_contig115_1645_1) or (C_linearis_contig110_1464_1) | -
6PFRUCTPHOS-RXN: 6-phosphofructokinase | ATP + β-D-fructofuranose 6-phosphate => H+ + ADP + β-D-fructofuranose 1,6-bisphosphate | cytosol | - | (C_linearis_contig15_3380_1) or (C_linearis_contig15_3381_1) or (C_linearis_contig13_2233_1) or (C_linearis_contig47_11095_1) or (C_linearis_contig8_15524_1) or (C_linearis_contig31_8423_1) | -
F16ALDOLASE-RXN: 1,6-Diphosphofructose aldolase | β-D-fructofuranose 1,6-bisphosphate <=> D-glyceraldehyde 3-phosphate + glycerone phosphate | cytosol | - | (C_linearis_contig59_12941_1) or (C_linearis_contig19_4463_1) or (C_linearis_contig14_2883_1) or (C_linearis_contig24_6160_1) or (C_linearis_contig23_5938_1) or (C_linearis_contig13_2305_1) or (C_linearis_contig42_10508_1) or (C_linearis_contig51_12003_1) or (C_linearis_contig20_5055_1) | -
TRANSALDOL-RXN: Sedoheptulose-7-phosphate:D-glyceraldehyde-3-phosphate | D-sedoheptulose 7-phosphate + D-glyceraldehyde 3-phosphate <=> β-D-fructofuranose 6-phosphate + D-erythrose 4-phosphate | cytosol | - | (C_linearis_contig37_9256_1) or (C_linearis_contig27_6834_1) | -